L-isoleucine biosynthesis in Luteibacter yeojuensis

Class: Amino-acid biosynthesis. Proteins placed by automatic annotation (unreviewed entries).

Sub-pathway: L-isoleucine from 2-oxobutanoate
Step 1 of 4: acetolactate synthase (EC 2.2.1.6). Genes: VI08_03700 (A0A0F3KZL9), VI08_03705 (A0A0F3KZS0), ilvN (HBF32_17745, A0A7X5QXN6), ilvB (HBF32_17750, A0A7X5QXR4)
  2 pyruvate + H(+) = (2S)-2-acetolactate + CO2 [RHEA:25249]
Step 2 of 4: ketol-acid reductoisomerase (NADP(+)) (EC 1.1.1.86); ketol-acid reductoisomerase [NAD(P)(+)] (EC 1.1.1.383). Genes: ilvC (VI08_03695, A0A0F3KZE6), ilvC (HBF32_17755, A0A7X5QXU5)
  (2R)-2,3-dihydroxy-3-methylbutanoate + NADP(+) = (2S)-2-acetolactate + NADPH + H(+) [RHEA:22068]
  (2R,3R)-2,3-dihydroxy-3-methylpentanoate + NADP(+) = (S)-2-ethyl-2-hydroxy-3-oxobutanoate + NADPH + H(+) [RHEA:13493]
Step 3 of 4: dihydroxy-acid dehydratase (EC 4.2.1.9). Genes: ilvD (VI08_03690, A0A0F3L0E2), ilvD (HBF32_17760, A0A7X5TR81)
  (2R)-2,3-dihydroxy-3-methylbutanoate = 3-methyl-2-oxobutanoate + H2O [RHEA:24809]
  (2R,3R)-2,3-dihydroxy-3-methylpentanoate = (S)-3-methyl-2-oxopentanoate + H2O [RHEA:27694]
Step 4 of 4: branched-chain-amino-acid transaminase (EC 2.6.1.42). Genes: ilvE (HBF32_17780, A0A7X5TRN3)
  L-leucine + 2-oxoglutarate = 4-methyl-2-oxopentanoate + L-glutamate [RHEA:18321]
  L-isoleucine + 2-oxoglutarate = (S)-3-methyl-2-oxopentanoate + L-glutamate [RHEA:24801]
  L-valine + 2-oxoglutarate = 3-methyl-2-oxobutanoate + L-glutamate [RHEA:24813]
Step 4 of 4: branched-chain-amino-acid transaminase (EC 2.6.1.42). Genes: ilvE (VI08_00175, A0A0F3L1K2)
  L-isoleucine + 2-oxoglutarate = (S)-3-methyl-2-oxopentanoate + L-glutamate [RHEA:24801]
  L-leucine + 2-oxoglutarate = 4-methyl-2-oxopentanoate + L-glutamate [RHEA:18321]
  L-valine + 2-oxoglutarate = 3-methyl-2-oxobutanoate + L-glutamate [RHEA:24813]
Step 4 of 4: branched-chain-amino-acid transaminase (EC 2.6.1.42). Genes: ilvE (HBF32_11005, A0A7X5QVC0)
  L-valine + 2-oxoglutarate = 3-methyl-2-oxobutanoate + L-glutamate [RHEA:24813]
  L-leucine + 2-oxoglutarate = 4-methyl-2-oxopentanoate + L-glutamate [RHEA:18321]
  L-isoleucine + 2-oxoglutarate = (S)-3-methyl-2-oxopentanoate + L-glutamate [RHEA:24801]
Step 4 of 4: branched-chain-amino-acid transaminase (EC 2.6.1.42). Genes: ilvE (VI08_03670, A0A0F3KZR4)
  L-valine + 2-oxoglutarate = 3-methyl-2-oxobutanoate + L-glutamate [RHEA:24813]
  L-isoleucine + 2-oxoglutarate = (S)-3-methyl-2-oxopentanoate + L-glutamate [RHEA:24801]
  L-leucine + 2-oxoglutarate = 4-methyl-2-oxopentanoate + L-glutamate [RHEA:18321]
